Pathway: Carbapenem biosynthesis - Sphingomonas bisphenolicum
KEGG pathway sbin00332
Organism: Sphingomonas bisphenolicum (Prokaryotes > Bacteria > Alphaproteobacteria > Sphingomonas)
Derived from the reference map by orthology, which does not show that the pathway is active here.
Class: Metabolism > Biosynthesis of other secondary metabolites

## Reactions
L-Glutamate => L-Glutamyl 5-phosphate. ATP + L-Glutamate <=> ADP + L-Glutamyl 5-phosphate (R00239, EC 2.7.2.11). Catalysed by glutamate 5-kinase: proB1 (SBA_ch1_34630).
L-Glutamyl 5-phosphate => L-Glutamate 5-semialdehyde. L-Glutamate 5-semialdehyde + Orthophosphate + NADP+ <=> L-Glutamyl 5-phosphate + NADPH + H+ (R03313, EC 1.2.1.41). Catalysed by glutamate-5-semialdehyde dehydrogenase: proA (SBA_ch1_09110).
